# Protein biosynthesis > organelle machinery > mitochondrial ribosome > mitochondrial ribosome-associated proteins > regulatory protein (PPR336)

Organism: Avicennia marina
Source: MapMan bin assignment (PLAZA 5.0)

Genes assigned to this bin (2):
- MSTRG.7228
- MSTRG.14642

Identifier: 17.7.1.3.2
Parent bin: Protein biosynthesis > organelle machinery > mitochondrial ribosome > mitochondrial ribosome-associated proteins
